indole-3-acetate activation I

Organism: Amaranthus hypochondriacus
Source: AhypochondriacusCyc enzyme list, placed on PMN pathways by enzyme name (computationally predicted pathway/genome database)

Identifier: PWY-1822
Synonyms: IAA biosynthesis from amide-conjugates; IAA biosynthesis from conjugates; IAA deconjugation; indole-3-acetic acid biosynthesis from conjugates; indole-3-acetic acid biosynthesis from amide-conjugates; IAA activation I
Pathway class: Metabolite Activation
Evidence in the reference record: experimental
References: PMID 7792599, 10072397

Summary (from the reference record of this pathway):
In addition to de novo synthesis, IAA could be released from its conjugates. In Arabidopsis, the naturally occurring IAA amide conjugates, IAA-leu and IAA-ala have been reported hydrolyzed to release free IAA.

Reaction steps:
1. indole-3-acetyl-L-leucine + H2O => (indol-3-yl)acetate + L-leucine (EC 3.5.1; RXN-2982)
   enzyme: indole-3-acetyl-L-leucine hydrolase, encoded by AH012566, AH012564
2. indole-3-acetyl-L-alanine + H2O => (indol-3-yl)acetate + L-alanine (EC 3.5.1; RXN-2981)
   enzyme: indole-3-acetyl-L-alanine hydrolase, encoded by AH008862

Genes (3): AH012566, AH012564, AH008862
